One subsystem of EMBL GEMs Microbacterium maritypicum MF109, a genome-scale metabolic model of Microbacterium maritypicum MF109: 104 reactions and 87 genes.
The model file names no subsystems; reactions are grouped by the subsystem or pathway that their identifiers have in BiGG, VMH, KEGG or MetaCyc, so a group may be only a fragment of its pathway.

- Apoprotein + Coenzyme A => Acyl carrier protein + H+ + Adenosine 3',5'-bisphosphate in the cytosol. Acyl-carrier protein synthase (EC 2.7.8.7), encoded by WP_021198966.1.
- Chorismate + L-Glutamine => 4-amino-4-deoxychorismate + L-Glutamate in the cytosol. 4-amino-4-deoxychorismate synthase (EC 2.6.1.85), no gene assigned.
- 4-amino-4-deoxychorismate => 4-Aminobenzoate + H+ + Pyruvate in the cytosol. 4-aminobenzoate synthase (EC 4.1.3.38), encoded by WP_021199105.1 or WP_021200625.1.
- 4-Aminobenzoate + 6-hydroxymethyl-dihydropterin pyrophosphate => Dihydropteroate + Diphosphate in the cytosol. Dihydropteroate synthase (EC 2.5.1.15), encoded by WP_021198202.1.
- ATP + Dihydropteroate + L-Glutamate => ADP + 7,8-Dihydrofolate + H+ + Phosphate in the cytosol. Dihydrofolate synthase (EC 6.3.2.17), no gene assigned.
- 7,8-Dihydrofolate + H+ + Nicotinamide adenine dinucleotide phosphate - reduced <=> Nicotinamide adenine dinucleotide phosphate + 5,6,7,8-Tetrahydrofolate in the cytosol. Dihydrofolate reductase (EC 1.5.1.3), encoded by WP_021198628.1.
- Glyceraldehyde 3-phosphate + H+ + Pyruvate => CO2 + 1-deoxy-D-xylulose 5-phosphate in the cytosol. 1-deoxy-D-xylulose 5-phosphate synthase (EC 2.2.1.7), encoded by WP_021200679.1.
- 1-deoxy-D-xylulose 5-phosphate + H+ + Nicotinamide adenine dinucleotide phosphate - reduced => 2-C-methyl-D-erythritol 4-phosphate + Nicotinamide adenine dinucleotide phosphate in the cytosol. 1-deoxy-D-xylulose reductoisomerase (EC 1.1.1.267), encoded by WP_021199385.1.
- 2-C-methyl-D-erythritol 4-phosphate + CTP + H+ => 4-(cytidine 5'-diphospho)-2-C-methyl-D-erythritol + Diphosphate in the cytosol. 2-C-methyl-D-erythritol 4-phosphate cytidylyltransferase (EC 2.7.7.60), no gene assigned.
- 4-(cytidine 5'-diphospho)-2-C-methyl-D-erythritol + ATP => 2-phospho-4-(cytidine 5'-diphospho)-2-C-methyl-D-erythritol + ADP + H+ in the cytosol. 4-(cytidine 5'-diphospho)-2-C-methyl-D-erythritol kinase (EC 2.7.1.148), encoded by WP_021199898.1.
- 2-phospho-4-(cytidine 5'-diphospho)-2-C-methyl-D-erythritol => 2-C-methyl-D-erythritol 2,4-cyclodiphosphate + CMP in the cytosol. 2-C-methyl-D-erythritol 2,4-cyclodiphosphate synthase (EC 4.6.1.12), encoded by WP_021199089.1.
- 2-C-methyl-D-erythritol 2,4-cyclodiphosphate + Nicotinamide adenine dinucleotide - reduced => 1-hydroxy-2-methyl-2-(E)-butenyl 4-diphosphate + H2O + Nicotinamide adenine dinucleotide in the cytosol. 2C-methyl-D-erythritol 2,4 cyclodiphosphate dehydratase, encoded by WP_021199392.1.
- H+ + 1-hydroxy-2-methyl-2-(E)-butenyl 4-diphosphate + Nicotinamide adenine dinucleotide - reduced => Dimethylallyl diphosphate + H2O + Nicotinamide adenine dinucleotide in the cytosol. 1-hydroxy-2-methyl-2-(E)-butenyl 4-diphosphate reductase (dmpp) (EC 1.17.1.2), encoded by WP_021199553.1 or WP_021201539.1.
- Dimethylallyl diphosphate + Isopentenyl diphosphate => Geranyl diphosphate + Diphosphate in the cytosol. Dimethylallyltranstransferase (EC 2.5.1.1), encoded by WP_021199328.1 or WP_021201139.1.
- Geranyl diphosphate + Isopentenyl diphosphate => Farnesyl diphosphate + Diphosphate in the cytosol. Geranyltranstransferase (EC 2.5.1.10), encoded by WP_021199328.1 or WP_021201139.1 or WP_029260386.1.
- Farnesyl diphosphate + 5 Isopentenyl diphosphate => All-trans-Octaprenyl diphosphate + 5 Diphosphate in the cytosol. Octaprenyl pyrophosphate synthase (EC 2.5.1.90), encoded by WP_021199328.1 or WP_021201139.1.
- 1,4-Dihydroxy-2-naphthoate + All-trans-Octaprenyl diphosphate => 2-Demethylmenaquinone 8 + CO2 + H+ + Diphosphate in the cytosol. 1,4-dihydroxy-2-naphthoate octaprenyltransferase, encoded by WP_021201171.1.
- 2-Demethylmenaquinone 8 + S-Adenosyl-L-methionine => S-Adenosyl-L-homocysteine + H+ + Menaquinone 8 in the cytosol. S-adenosylmethione:2-demethylmenaquinone methyltransferase, encoded by WP_021199045.1.
- L-Aspartate + Menaquinone 8 => H+ + Iminoaspartate + Menaquinol 8 in the cytosol. L-aspartate oxidase, encoded by WP_021199583.1.
- Dihydroxyacetone phosphate + Iminoaspartate => 2 H2O + Phosphate + Quinolinate in the cytosol. Quinolinate synthase (EC 2.5.1.72), encoded by WP_021199584.1.
- 2 H+ + 5-Phospho-alpha-D-ribose 1-diphosphate + Quinolinate => CO2 + Nicotinate D-ribonucleotide + Diphosphate in the cytosol. Nicotinate-nucleotide diphosphorylase (carboxylating) (EC 2.4.2.19), encoded by WP_021199582.1.
- Isopentenyl diphosphate <=> Dimethylallyl diphosphate in the cytosol. Isopentenyl-diphosphate D-isomerase (EC 5.3.3.2), encoded by WP_021199997.1.
- H+ + 1-hydroxy-2-methyl-2-(E)-butenyl 4-diphosphate + Nicotinamide adenine dinucleotide - reduced => H2O + Isopentenyl diphosphate + Nicotinamide adenine dinucleotide in the cytosol. 1-hydroxy-2-methyl-2-(E)-butenyl 4-diphosphate reductase (ipdp) (EC 1.17.1.2), encoded by WP_021199553.1 or WP_021201539.1.
- 1-deoxy-D-xylulose 5-phosphate + Nicotinamide adenine dinucleotide + O-Phospho-4-hydroxy-L-threonine => CO2 + H+ + 2 H2O + Nicotinamide adenine dinucleotide - reduced + Pyridoxine 5'-phosphate + Phosphate in the cytosol. Pyridoxine 5'-phosphate synthase, no gene assigned.
- O2 + Pyridoxine 5'-phosphate => Hydrogen peroxide + Pyridoxal 5'-phosphate in the cytosol. Pyridoxine 5'-phosphate oxidase (EC 1.4.3.5), encoded by WP_021200744.1.
- D-Alanine + Pyridoxal 5'-phosphate => Pyridoxamine 5'-phosphate + Pyruvate in the cytosol. D-alanine transaminase, no gene assigned.
- H2O + Pyridoxamine 5'-phosphate => Phosphate + Pyridoxamine in the cytosol. Hypothetical enyme (EC 3.1.3.74), encoded by F6W70_RS01145.
- ATP + Pyridoxamine => ADP + H+ + Pyridoxamine 5'-phosphate in the cytosol. Pyridoxamine kinase (EC 2.7.1.35), encoded by WP_021200647.1.
- H2O + O2 + Pyridoxamine 5'-phosphate => Hydrogen peroxide + Ammonium + Pyridoxal 5'-phosphate in the cytosol. Pyridoxamine 5'-phosphate oxidase (EC 1.4.3.5), encoded by WP_021200744.1.
- H2O + Pyridoxal 5'-phosphate => Phosphate + Pyridoxal in the cytosol. Pyridoxal 5-phosphate phosphatase (EC 3.1.3.74), encoded by F6W70_RS01145 or WP_021200647.1 or WP_031206662.1.
- ATP + Pyridoxal => ADP + H+ + Pyridoxal 5'-phosphate in the cytosol. Pyridoxal kinase (EC 2.7.1.35), encoded by WP_021200647.1.
- H2O + Pyridoxine 5'-phosphate => Phosphate + Pyridoxine in the cytosol. Pyridoxine 5-phosphate phosphatase (EC 3.1.3.74), encoded by F6W70_RS01145 or WP_021200647.1 or WP_031206662.1.
- ATP + Pyridoxine => ADP + H+ + Pyridoxine 5'-phosphate in the cytosol. Pyridoxine kinase (EC 2.7.1.35), encoded by WP_021200647.1.
- ATP + L-Glutamate + TRNA (Glu) => AMP + L-Glutamyl-tRNA(Glu) + Diphosphate in the cytosol. Glutamyl-tRNA synthetase (EC 6.1.1.24), no gene assigned.
- L-Glutamyl-tRNA(Glu) + H+ + Nicotinamide adenine dinucleotide phosphate - reduced => L-Glutamate 1-semialdehyde + Nicotinamide adenine dinucleotide phosphate + TRNA (Glu) in the cytosol. Glutamyl-tRNA reductase (EC 1.2.1.70), encoded by WP_029258544.1.
- L-Glutamate 1-semialdehyde <=> 5-Amino-4-oxopentanoate in the cytosol. Glutamate-1-semialdehyde aminotransferase (EC 5.4.3.8), encoded by WP_021198272.1.
- 2 5-Amino-4-oxopentanoate => H+ + 2 H2O + Porphobilinogen in the cytosol. Porphobilinogen synthase (EC 4.2.1.24), encoded by WP_021198271.1.
- H2O + 4 Porphobilinogen => Hydroxymethylbilane + 4 Ammonium in the cytosol. Hydroxymethylbilane synthase (EC 4.3.1.8), encoded by WP_021198269.1.
- Hydroxymethylbilane => H2O + Uroporphyrinogen III in the cytosol. Uroporphyrinogen-III synthase (EC 4.2.1.75), encoded by WP_021198270.1.
- 4 H+ + Uroporphyrinogen III => 4 CO2 + Coproporphyrinogen III in the cytosol. Uroporphyrinogen decarboxylase (uroporphyrinogen III) (EC 4.1.1.37), encoded by WP_021198261.1.
- Coproporphyrinogen III + 2 H+ + O2 => 2 CO2 + 2 H2O + Protoporphyrinogen IX in the cytosol. Coproporphyrinogen oxidase (O2 required) (EC 1.3.3.3), encoded by WP_021198563.1.
- 1.5 O2 + Protoporphyrinogen IX => 3 H2O + Protoporphyrin in the cytosol. Protoporphyrinogen oxidase (aerobic) (EC 1.3.3.4), encoded by WP_021198264.1 or WP_021199368.1.
- Fe2+ + Protoporphyrin => 2 H+ + Protoheme in the cytosol. Ferrochelatase (EC 4.99.1.1), encoded by WP_021200522.1.
- L-Glutamate + 2-Oxo-3-hydroxy-4-phosphobutanoate <=> 2-Oxoglutarate + O-Phospho-4-hydroxy-L-threonine in the cytosol. O-Phospho-4-hydroxy-L-threonine:2-oxoglutarate aminotransferase (EC 2.6.1.52), encoded by WP_021200008.1.
- 2-Oxoglutarate + H+ + Thiamine diphosphate => CO2 + Succinate semialdehyde-thiamin diphosphate anion in the cytosol. 2-oxoglutarate decarboxylase (EC 4.1.1.71), encoded by WP_046399023.1.
- Isochorismate + Succinate semialdehyde-thiamin diphosphate anion => 2-Succinyl-6-hydroxy-2,4-cyclohexadiene-1-carboxylate + Pyruvate + Thiamine diphosphate in the cytosol. 2-succinyl-6-hydroxy-2,4-cyclohexadiene 1-carboxylate synthase, encoded by WP_046399023.1.
- 2-Succinyl-6-hydroxy-2,4-cyclohexadiene-1-carboxylate => H2O + O-Succinylbenzoate in the cytosol. O-succinylbenzoate-CoA synthase (EC 4.2.1.113), encoded by WP_021198985.1 or WP_021199895.1.
- ATP + Coenzyme A + O-Succinylbenzoate => AMP + Diphosphate + O-Succinylbenzoyl-CoA in the cytosol. O-succinylbenzoate-CoA ligase (EC 6.2.1.26), encoded by WP_021198990.1.
- O-Succinylbenzoyl-CoA => Coenzyme A + 1,4-Dihydroxy-2-naphthoate in the cytosol. Naphthoate synthase (EC 4.1.3.36), encoded by WP_021198989.1.
- H2O + Thiamine diphosphate => H+ + Phosphate + Thiamin monophosphate in the cytosol. Thiamin pyrophosphatase (EC 3.6.1.15), encoded by WP_021199791.1.
- ATP + Thiamin monophosphate => ADP + Thiamine diphosphate in the cytosol. Thiamine-phosphate kinase (EC 2.7.4.16), encoded by WP_021200433.1.
- 2 H2O + Thiamine diphosphate => H+ + 2 Phosphate + Thiamin in the cytosol. Acidphosphatase (EC 3.1.3.2), encoded by WP_021200745.1.
- L-Aspartate + H+ => Beta-Alanine + CO2 in the cytosol. Aspartate 1-decarboxylase (EC 4.1.1.15), encoded by WP_021198157.1.
- Beta-Alanine + ATP + (R)-Pantoate => AMP + H+ + (R)-Pantothenate + Diphosphate in the cytosol. Pantothenate synthase (EC 6.3.2.1), encoded by WP_021198436.1.
- ATP + (R)-Pantothenate => D-4'-Phosphopantothenate + ADP + H+ in the cytosol. Pantothenate kinase (EC 2.7.1.33), encoded by WP_021198968.1.
- D-4'-Phosphopantothenate + CTP + L-Cysteine => N-((R)-4-Phosphopantothenoyl)-L-cysteine + CMP + H+ + Diphosphate in the cytosol. Phosphopantothenate-cysteine ligase (EC 6.3.2.5), encoded by WP_031208410.1.
- N-((R)-4-Phosphopantothenoyl)-L-cysteine + H+ => CO2 + Pantetheine 4'-phosphate in the cytosol. Phosphopantothenoylcysteine decarboxylase (EC 4.1.1.36), encoded by WP_031208410.1.
- ATP + H+ + Pantetheine 4'-phosphate => Dephospho-CoA + Diphosphate in the cytosol. Pantetheine-phosphate adenylyltransferase (EC 2.7.7.3), encoded by WP_021200436.1.
- ATP + Dephospho-CoA => ADP + Coenzyme A + H+ in the cytosol. Dephospho-CoA kinase (EC 2.7.1.24), encoded by WP_021201532.1.
- L-Aspartate + Ubiquinone-8 => H+ + Iminoaspartate + Ubiquinol-8 in the cytosol. L-aspartate oxidase, encoded by WP_021199583.1.
- L-Aspartate + Fumarate => H+ + Iminoaspartate + Succinate in the cytosol. L-aspartate oxidase (EC 1.5.99), encoded by WP_021199583.1.
- L-Aspartate + O2 => H+ + Hydrogen peroxide + Iminoaspartate in the cytosol. L-aspartate oxidase (EC 1.4.3.16), encoded by WP_021199583.1.
- D-Ribulose 5-phosphate => 3,4-dihydroxy-2-butanone 4-phosphate + Formate + H+ in the cytosol. 3,4-Dihydroxy-2-butanone-4-phosphate synthase (EC 4.1.99.12), encoded by WP_021201044.1 or WP_031208311.1.
- 4-(1-D-Ribitylamino)-5-aminouracil + 3,4-dihydroxy-2-butanone 4-phosphate => 6,7-Dimethyl-8-(1-D-ribityl)lumazine + 2 H2O + Phosphate in the cytosol. Riboflavin synthase (EC 2.5.1.78), encoded by WP_021201043.1 and WP_021201045.1.
- 2 6,7-Dimethyl-8-(1-D-ribityl)lumazine => 4-(1-D-Ribitylamino)-5-aminouracil + Riboflavin in the cytosol. Riboflavin synthase (EC 2.5.1.9), encoded by WP_021201043.1 and WP_021201045.1.
- ATP + Riboflavin => ADP + FMN + H+ in the cytosol. Riboflavin kinase (EC 2.7.1.26), encoded by WP_021199412.1 or WP_021200556.1 or WP_021201078.1.
- ATP + FMN + H+ => Flavin adenine dinucleotide oxidized + Diphosphate in the cytosol. FMN adenylyltransferase (EC 2.7.7.2), encoded by WP_021199412.1 or WP_021201078.1.
- FMN + H+ + Nicotinamide adenine dinucleotide - reduced => Reduced FMN + Nicotinamide adenine dinucleotide in the cytosol. FMN reductase (EC 1.5.1.42), encoded by WP_021198611.1 or WP_021199294.1 or WP_021201255.1 or WP_029259601.1.
- FMN + H+ + Nicotinamide adenine dinucleotide phosphate - reduced => Reduced FMN + Nicotinamide adenine dinucleotide phosphate in the cytosol. FMN reductase (EC 1.5.1.39), encoded by WP_021198611.1 or WP_021199294.1 or WP_029259601.1.
- D-Erythrose 4-phosphate + H2O + Nicotinamide adenine dinucleotide <=> 4-Phospho-D-erythronate + 2 H+ + Nicotinamide adenine dinucleotide - reduced in the cytosol. Erythrose 4-phosphate dehydrogenase (EC 1.2.1.72), encoded by WP_021201330.1.
- 4-Phospho-D-erythronate + Nicotinamide adenine dinucleotide <=> H+ + Nicotinamide adenine dinucleotide - reduced + 2-Oxo-3-hydroxy-4-phosphobutanoate in the cytosol. Erythronate 4-phosphate (4per) dehydrogenase (EC 1.1.1.290), encoded by WP_031207503.1.
- Flavin adenine dinucleotide oxidized + H+ + Nicotinamide adenine dinucleotide - reduced => Flavin adenine dinucleotide reduced + Nicotinamide adenine dinucleotide in the cytosol. FAD reductase (EC 1.5.1.45), encoded by WP_021199758.1.
- ATP + GDP => AMP + H+ + Guanosine 3',5'-bis(diphosphate) in the cytosol. GDP diphosphokinase (EC 2.7.6.5), no gene assigned.
- H2O + Guanosine 3',5'-bis(diphosphate) => GDP + Diphosphate in the cytosol. Guanosine-3',5'-bis(diphosphate) 3'-diphosphatase (EC 3.1.7.2), encoded by WP_021199511.1.
- Oxidized glutathione + H+ + Nicotinamide adenine dinucleotide phosphate - reduced <=> 2 Reduced glutathione + Nicotinamide adenine dinucleotide phosphate in the cytosol. Glutathione oxidoreductase (EC 1.8.1.7), no gene assigned.
- Formaldehyde + Reduced glutathione <=> Hydroxymethylglutathione in the cytosol. Formaldehyde glutathione ligase (spontaneous) (EC 4.4.1.22), spontaneous (no gene).
- Hydroxymethylglutathione + Nicotinamide adenine dinucleotide <=> S-Formylglutathione + H+ + Nicotinamide adenine dinucleotide - reduced in the cytosol. Formaldehyde dehydrogenase (EC 1.1.1, 1.1.1.284), encoded by WP_021200773.1.
- S-Formylglutathione + H2O => Formate + Reduced glutathione + H+ in the cytosol. S-Formylglutathione hydralase (EC 3.1.2.12), no gene assigned.
- GTP + H2O => 2-Amino-4-hydroxy-6-(erythro-1,2,3-trihydroxypropyl)dihydropteridine triphosphate + Formate + H+ in the cytosol. GTP cyclohydrolase I (EC 3.5.4.16), encoded by WP_021198203.1.
- 2-Amino-4-hydroxy-6-(erythro-1,2,3-trihydroxypropyl)dihydropteridine triphosphate + H2O => Dihydroneopterin monophosphate + H+ + Diphosphate in the cytosol. Dihydroneopterin triphosphate pyrophosphatase (EC 3.6.1.67), encoded by WP_021198467.1 or WP_021201021.1 or WP_021201370.1 or WP_031207057.1 or WP_031207775.1.
- Dihydroneopterin monophosphate + H2O => Dihydroneopterin + Phosphate in the cytosol. Dihydroneopterin monophosphate dephosphorylase (EC 3.6.1.-), encoded by WP_021198467.1 or WP_031207775.1.
- Dihydroneopterin <=> 6-hydroxymethyl dihydropterin + Glycolaldehyde in the cytosol. Dihydroneopterin aldolase reversible (EC 4.1.2.25), encoded by WP_021198201.1.
- 6-hydroxymethyl dihydropterin + ATP => 6-hydroxymethyl-dihydropterin pyrophosphate + AMP + H+ in the cytosol. 6-hydroxymethyl-dihydropterin pyrophosphokinase (EC 2.7.6.3), no gene assigned.
- GTP + 3 H2O => 2,5-Diamino-6-(ribosylamino)-4-(3H)-pyrimidinone 5'-phosphate + Formate + 2 H+ + Diphosphate in the cytosol. GTP cyclohydrolase II (25drapp) (EC 3.5.4.25), encoded by WP_021201044.1.
- 2,5-Diamino-6-(ribosylamino)-4-(3H)-pyrimidinone 5'-phosphate + H+ + H2O => 5-Amino-6-(5'-phosphoribosylamino)uracil + Ammonium in the cytosol. Diaminohydroxyphosphoribosylaminopryrimidine deaminase (25drapp) (EC 3.5.4.26), no gene assigned.
- 5-Amino-6-(5'-phosphoribosylamino)uracil + H+ + Nicotinamide adenine dinucleotide phosphate - reduced => 5-Amino-6-(5'-phosphoribitylamino)uracil + Nicotinamide adenine dinucleotide phosphate in the cytosol. 5-amino-6-(5-phosphoribosylamino)uracil reductase (EC 1.1.1.193), no gene assigned.
- 5-Amino-6-(5'-phosphoribitylamino)uracil + H2O => 4-(1-D-Ribitylamino)-5-aminouracil + Phosphate in the cytosol. Pyrimidine phosphatase (EC 3.1.3.-), no gene assigned.
- ATP + GTP => AMP + Guanosine 3'-diphosphate 5'-triphosphate + H+ in the cytosol. GTP diphosphokinase (EC 2.7.6.5), encoded by WP_021200634.1.
- Guanosine 3'-diphosphate 5'-triphosphate + H2O => GTP + Diphosphate in the cytosol. Guanosine 3'-diphosphate 5'-triphosphate 3'-diphosphatase (EC 3.1.7.2), encoded by WP_021199511.1.
- 4-Methyl-5-(2-hydroxyethyl)-thiazole + ATP => 4-Methyl-5-(2-phosphoethyl)-thiazole + ADP + H+ in the cytosol. Hydroxyethylthiazole kinase (EC 2.7.1.50), encoded by WP_021199758.1.
- 2-Methyl-4-amino-5-hydroxymethylpyrimidine diphosphate + 4-Methyl-5-(2-phosphoethyl)-thiazole + H+ => Diphosphate + Thiamin monophosphate in the cytosol. Thiamine-phosphate diphosphorylase (EC 2.5.1.3), encoded by WP_021199757.1.
- 4-Amino-5-hydroxymethyl-2-methylpyrimidine + ATP => 4-Amino-2-methyl-5-phosphomethylpyrimidine + ADP + H+ in the cytosol. Hydroxymethylpyrimidine kinase (ATP) (EC 2.7.1.49), encoded by WP_021199757.1 or WP_021200647.1.
- 4-Amino-2-methyl-5-phosphomethylpyrimidine + ATP => 2-Methyl-4-amino-5-hydroxymethylpyrimidine diphosphate + ADP in the cytosol. Phosphomethylpyrimidine kinase (EC 2.7.4.7), encoded by WP_021199757.1.
- 2-Methyl-4-amino-5-hydroxymethylpyrimidine diphosphate + H2O => 4-Amino-2-methyl-5-phosphomethylpyrimidine + H+ + Phosphate in the cytosol. 2-Methyl-4-amino-5-hydroxymethylpyrimidine diphosphatase, encoded by WP_021199791.1.
- Chorismate <=> Isochorismate in the cytosol. Isochorismate synthase (EC 5.4.4.2), encoded by WP_021201142.1.
- 3-Methyl-2-oxobutanoate + H2O + 5,10-Methylenetetrahydrofolate => 2-Dehydropantoate + 5,6,7,8-Tetrahydrofolate in the cytosol. 3-methyl-2-oxobutanoate hydroxymethyltransferase (EC 2.1.2.11), encoded by WP_021198435.1.
- 2-Dehydropantoate + H+ + Nicotinamide adenine dinucleotide phosphate - reduced => Nicotinamide adenine dinucleotide phosphate + (R)-Pantoate in the cytosol. 2-dehydropantoate 2-reductase (EC 1.1.1.169), encoded by WP_021200378.1.
- H2O + Nicotinamide adenine dinucleotide => AMP + 2 H+ + NMN in the cytosol. NAD diphosphatase (EC 3.6.1.9), encoded by WP_021199636.1 or WP_021200496.1.
- H2O + NMN => H+ + Nicotinamide + Alpha-D-Ribose 5-phosphate in the cytosol. NMN nucleosidase (EC 3.2.2.14), no gene assigned.
- H2O + Nicotinamide => Nicotinate + Ammonium in the cytosol. Nicotinamidase (EC 3.5.1.19), encoded by WP_021199115.1 or WP_021201220.1.
- ATP + H2O + Nicotinate + 5-Phospho-alpha-D-ribose 1-diphosphate => ADP + Nicotinate D-ribonucleotide + Phosphate + Diphosphate in the cytosol. Nicotinic acid mononucleotide pyrophosphorylase (EC 6.3.4.21), encoded by WP_021199674.1.
- ATP + Nicotinamide adenine dinucleotide => ADP + H+ + Nicotinamide adenine dinucleotide phosphate in the cytosol. NAD kinase (EC 2.7.1.23), encoded by WP_021201742.1.
- ATP + Deamino-NAD+ + Ammonium => AMP + H+ + Nicotinamide adenine dinucleotide + Diphosphate in the cytosol. NAD synthase (nh3) (EC 6.3.1.5), encoded by WP_021198074.1 or WP_031207623.1.
- ATP + N Ribosylnicotinamide C11H15N2O5 => ADP + H+ + NMN in the cytosol. Ribosylnicotinamide kinase (EC 2.7.1.22), encoded by WP_021199519.1.

Subsystem: Cofactor and Prosthetic Group Biosynthesis